Polyunsaturated fatty acid biosynthesis in Nothocercus julius

Class: Lipid metabolism. Proteins placed by automatic annotation (unreviewed entries).

Other members. Genes: Fads1_1 (NOTJUL_R05769, A0A7K7WTC2)
